3-deoxy-D-manno-octulosonate biosynthesis in Labilibaculum manganireducens

Class: Carbohydrate biosynthesis. Proteins placed by automatic annotation (unreviewed entries).

Sub-pathway: 3-deoxy-D-manno-octulosonate from D-ribulose 5-phosphate
Step 2 of 3: 3-deoxy-8-phosphooctulonate synthase (EC 2.5.1.55). Genes: BZG01_13405 (A0A2N3I4M0)
  D-arabinose 5-phosphate + phosphoenolpyruvate + H2O = 3-deoxy-alpha-D-manno-2-octulosonate-8-phosphate + phosphate [RHEA:14053]
